Organism: Patagioenas fasciata monilis. Proteins placed by automatic annotation (unreviewed entries).

Member: very-long-chain 3-oxoacyl-CoA synthase (EC 2.3.1.199). Genes: ELOVL2 (AV530_016271, A0A1V4JY93)
  a very-long-chain acyl-CoA + malonyl-CoA + H(+) = a very-long-chain 3-oxoacyl-CoA + CO2 + CoA [RHEA:32727]
Member: very-long-chain 3-oxoacyl-CoA synthase (EC 2.3.1.199). Genes: ELOVL5 (AV530_005807, A0A1V4JMQ9)
  a very-long-chain acyl-CoA + malonyl-CoA + H(+) = a very-long-chain 3-oxoacyl-CoA + CO2 + CoA [RHEA:32727]
  (5Z,8Z,11Z,14Z)-eicosatetraenoyl-CoA + malonyl-CoA + H(+) = (7Z,10Z,13Z,16Z)-3-oxodocosatetraenoyl-CoA + CO2 + CoA [RHEA:36475]
  (9Z,12Z)-octadecadienoyl-CoA + malonyl-CoA + H(+) = (11Z,14Z)-3-oxoicosa-11,14-dienoyl-CoA + CO2 + CoA [RHEA:36503]
  (9Z,12Z,15Z)-octadecatrienoyl-CoA + malonyl-CoA + H(+) = (11Z,14Z,17Z)-3-oxoeicosatrienoyl-CoA + CO2 + CoA [RHEA:36523]
  (9Z)-octadecenoyl-CoA + malonyl-CoA + H(+) = 3-oxo-(11Z)-eicosenoyl-CoA + CO2 + CoA [RHEA:36511]
  (6Z,9Z,12Z)-octadecatrienoyl-CoA + malonyl-CoA + H(+) = 3-oxo-(8Z,11Z,14Z)-eicosatrienoyl-CoA + CO2 + CoA [RHEA:35379]
  (6Z,9Z,12Z,15Z)-octadecatetraenoyl-CoA + malonyl-CoA + H(+) = 3-oxo-(8Z,11Z,14Z,17Z)-eicosatetraenoyl-CoA + CO2 + CoA [RHEA:35391]
  (11Z)-octadecenoyl-CoA + malonyl-CoA + H(+) = 3-oxo-(13Z)-eicosenoyl-CoA + CO2 + CoA [RHEA:39679]
  (9Z)-hexadecenoyl-CoA + malonyl-CoA + H(+) = 3-oxo-(11Z)-octadecenoyl-CoA + CO2 + CoA [RHEA:39675]
Member: very-long-chain 3-oxoacyl-CoA synthase (EC 2.3.1.199). Genes: ELOVL5 (AV530_005807, A0A1V4JMN5)
  a very-long-chain acyl-CoA + malonyl-CoA + H(+) = a very-long-chain 3-oxoacyl-CoA + CO2 + CoA [RHEA:32727]
  (5Z,8Z,11Z,14Z)-eicosatetraenoyl-CoA + malonyl-CoA + H(+) = (7Z,10Z,13Z,16Z)-3-oxodocosatetraenoyl-CoA + CO2 + CoA [RHEA:36475]
  (9Z,12Z,15Z)-octadecatrienoyl-CoA + malonyl-CoA + H(+) = (11Z,14Z,17Z)-3-oxoeicosatrienoyl-CoA + CO2 + CoA [RHEA:36523]
  (9Z,12Z)-octadecadienoyl-CoA + malonyl-CoA + H(+) = (11Z,14Z)-3-oxoicosa-11,14-dienoyl-CoA + CO2 + CoA [RHEA:36503]
  (9Z)-octadecenoyl-CoA + malonyl-CoA + H(+) = 3-oxo-(11Z)-eicosenoyl-CoA + CO2 + CoA [RHEA:36511]
  (6Z,9Z,12Z)-octadecatrienoyl-CoA + malonyl-CoA + H(+) = 3-oxo-(8Z,11Z,14Z)-eicosatrienoyl-CoA + CO2 + CoA [RHEA:35379]
  (6Z,9Z,12Z,15Z)-octadecatetraenoyl-CoA + malonyl-CoA + H(+) = 3-oxo-(8Z,11Z,14Z,17Z)-eicosatetraenoyl-CoA + CO2 + CoA [RHEA:35391]
  (9Z)-hexadecenoyl-CoA + malonyl-CoA + H(+) = 3-oxo-(11Z)-octadecenoyl-CoA + CO2 + CoA [RHEA:39675]
  (11Z)-octadecenoyl-CoA + malonyl-CoA + H(+) = 3-oxo-(13Z)-eicosenoyl-CoA + CO2 + CoA [RHEA:39679]
Member: very-long-chain 3-oxoacyl-CoA synthase (EC 2.3.1.199). Genes: ELOVL5 (AV530_005807, A0A1V4JMP9)
  a very-long-chain acyl-CoA + malonyl-CoA + H(+) = a very-long-chain 3-oxoacyl-CoA + CO2 + CoA [RHEA:32727]
  (5Z,8Z,11Z,14Z)-eicosatetraenoyl-CoA + malonyl-CoA + H(+) = (7Z,10Z,13Z,16Z)-3-oxodocosatetraenoyl-CoA + CO2 + CoA [RHEA:36475]
  (9Z,12Z,15Z)-octadecatrienoyl-CoA + malonyl-CoA + H(+) = (11Z,14Z,17Z)-3-oxoeicosatrienoyl-CoA + CO2 + CoA [RHEA:36523]
  (9Z)-octadecenoyl-CoA + malonyl-CoA + H(+) = 3-oxo-(11Z)-eicosenoyl-CoA + CO2 + CoA [RHEA:36511]
  (9Z,12Z)-octadecadienoyl-CoA + malonyl-CoA + H(+) = (11Z,14Z)-3-oxoicosa-11,14-dienoyl-CoA + CO2 + CoA [RHEA:36503]
  (6Z,9Z,12Z)-octadecatrienoyl-CoA + malonyl-CoA + H(+) = 3-oxo-(8Z,11Z,14Z)-eicosatrienoyl-CoA + CO2 + CoA [RHEA:35379]
  (6Z,9Z,12Z,15Z)-octadecatetraenoyl-CoA + malonyl-CoA + H(+) = 3-oxo-(8Z,11Z,14Z,17Z)-eicosatetraenoyl-CoA + CO2 + CoA [RHEA:35391]
  (9Z)-hexadecenoyl-CoA + malonyl-CoA + H(+) = 3-oxo-(11Z)-octadecenoyl-CoA + CO2 + CoA [RHEA:39675]
  (11Z)-octadecenoyl-CoA + malonyl-CoA + H(+) = 3-oxo-(13Z)-eicosenoyl-CoA + CO2 + CoA [RHEA:39679]
Other members. Genes: FADS1 (AV530_013445, A0A1V4JPD6), AV530_013443 (A0A1V4JPM5), AV530_013444 (A0A1V4JPT5), FADS2 (AV530_013446, A0A1V4JQQ5)

Pathway: polyunsaturated fatty acid biosynthesis (lipid metabolism) in Patagioenas fasciata monilis.
